Organism: Methanotorris igneus Kol 5, genome GCF_000214415.1 (Euryarchaeota); 2 of 3 orthologous groups of one pathway present.

- ThrB, Homoserine kinase (COG0083; EC 2.7.1.39): METIG_RS07370 (WP_048055586.1, 302 aa)
  L-homoserine + ATP = O-phospho-L-homoserine + ADP + H(+)
- ThrC, Threonine synthase (COG0498; EC 4.2.3.1): METIG_RS00595 (WP_013798291.1, 405 aa)
  O-phospho-L-homoserine + H2O = L-threonine + phosphate
Not found in this genome: SrkA (COG2334)

Pathway or system: Threonine biosynthesis.
